GPR82: predicted functional interactions
Reactome functional interaction network. Organism: Homo sapiens.

GPR82 has a predicted functional interaction (classifier score) with GPR18 (0.89), GPR34 (0.95), GPR39 (0.89), GPR61 (0.94), GPR62 (0.93), GPR65 (0.93), GPRC5A (0.90), GPRC5C (0.92), NMBR (0.89), OR1A1 (0.90), OR52J3 (0.90), RXFP4 (0.89), VN1R1 (0.90).